Organism: Suttonella ornithocola. Proteins placed by automatic annotation (unreviewed entries).

Sub-pathway: sn-glycerol 3-phosphate from glycerol
Step 1 of 1: glycerol kinase (EC 2.7.1.30). Genes: glpK_2 (NCTC13337_02597, A0A380MYW8)
  glycerol + ATP = sn-glycerol 3-phosphate + ADP + H(+) [RHEA:21644]

Pathway: glycerol degradation via glycerol kinase pathway (polyol metabolism) in Suttonella ornithocola.
